Lipid metabolism > lipid degradation > fatty acid degradation > alternative beta-oxidation > monofunctionial hydroxyacyl-CoA dehydrogenase
Triticum dicoccoides, MapMan bin assignment (PLAZA 5.0)

Identifier: 5.7.3.3.2
Parent bin: Lipid metabolism > lipid degradation > fatty acid degradation > alternative beta-oxidation

Genes assigned to this bin (2):
- TRIDC2AG013090
- TRIDC2BG016100
